A KEGG organism pathway
Organism: Latimeria chalumnae (coelacanth) (Eukaryotes > Animals > Fishes > Coelacanthiformes)
Genes are placed on KEGG's reference pathway by orthology. The organism may not use every step.

[Reactions]
* L-Cysteine => 3-Sulfino-L-alanine. L-Cysteine + Oxygen <=> 3-Sulfino-L-alanine (R00893, EC 1.13.11.20). Catalysed by cysteine dioxygenase: CDO1 (102361149).
* L-Cysteate => Taurine. L-Cysteate <=> Taurine + CO2 (R01682, EC 4.1.1.15, 4.1.1.29). Catalysed by glutamate decarboxylase: GAD2 (102352345), GAD1A (102357374), 102358421; sulfinoalanine decarboxylase / aspartate 1-decarboxylase: CSAD (102346326), GADL1 (102346372).
* Taurine => 5-L-Glutamyl-taurine. (5-L-Glutamyl)-peptide + Taurine <=> Peptide + 5-L-Glutamyl-taurine (R01687, EC 2.3.2.2). Catalysed by gamma-glutamyltranspeptidase / glutathione hydrolase: GGT7 (102351712); gamma-glutamyltranspeptidase / glutathione hydrolase / leukotriene-C4 hydrolase: GGT5 (102346851), 102347571.
* 3-Sulfino-L-alanine => Hypotaurine. 3-Sulfino-L-alanine <=> Hypotaurine + CO2 (R02466, EC 4.1.1.15, 4.1.1.29). Catalysed by glutamate decarboxylase: GAD2, GAD1A, 102358421; sulfinoalanine decarboxylase / aspartate 1-decarboxylase: CSAD, GADL1.

The pathway described above: Taurine and hypotaurine metabolism - Latimeria chalumnae (coelacanth)
KEGG pathway lcm00430
Class: Metabolism > Metabolism of other amino acids
